Organism: Paenibacillus xylanilyticus. Proteins placed by automatic annotation (unreviewed entries).

Sub-pathway: (S)-dihydroorotate from bicarbonate
Step 1 of 3: carbamoyl-phosphate synthase (glutamine-hydrolyzing) (EC 6.3.5.5); glutaminase (EC 3.5.1.2). Genes: carA (HP552_22335, A0A7Y6C1R1)
  hydrogencarbonate + L-glutamine + 2 ATP + H2O = carbamoyl phosphate + L-glutamate + 2 ADP + phosphate + 2 H(+) [RHEA:18633]
  L-glutamine + H2O = L-glutamate + NH4(+) [RHEA:15889]
Step 1 of 3: carbamoyl-phosphate synthase (glutamine-hydrolyzing) (EC 6.3.5.5); carbamoyl-phosphate synthase (ammonia) (EC 6.3.4.16). Genes: carB (HP552_22340, A0A7Y6C196)
  hydrogencarbonate + L-glutamine + 2 ATP + H2O = carbamoyl phosphate + L-glutamate + 2 ADP + phosphate + 2 H(+) [RHEA:18633]
  hydrogencarbonate + NH4(+) + 2 ATP = carbamoyl phosphate + 2 ADP + phosphate + 2 H(+) [RHEA:18029]
Step 2 of 3: aspartate carbamoyltransferase (EC 2.1.3.2). Genes: pyrB (HP552_22325, A0A7Y6BZR6)
  carbamoyl phosphate + L-aspartate = N-carbamoyl-L-aspartate + phosphate + H(+) [RHEA:20013]
Step 3 of 3: dihydroorotase (EC 3.5.2.3). Genes: pyrC (HP552_22330, A0A7Y6C0M7)
  (S)-dihydroorotate + H2O = N-carbamoyl-L-aspartate + H(+) [RHEA:24296]

Sub-pathway: orotate from (S)-dihydroorotate (quinone route)
Step 1 of 1: dihydroorotate dehydrogenase (quinone) (EC 1.3.5.2); dihydroorotate dehydrogenase (NAD(+)) (EC 1.3.1.14). Genes: pyrD (HP552_34270, A0A7Y6EZV3)
  (S)-dihydroorotate + a quinone = orotate + a quinol [RHEA:30187]
  (S)-dihydroorotate + NAD(+) = orotate + NADH + H(+) [RHEA:13513]

Sub-pathway: UMP from orotate
Step 1 of 2: orotate phosphoribosyltransferase (EC 2.4.2.10). Genes: pyrE (HP552_22350, A0A7Y6EV96)
  orotidine 5'-phosphate + diphosphate = orotate + 5-phospho-alpha-D-ribose 1-diphosphate [RHEA:10380]
Step 2 of 2: orotidine-5'-phosphate decarboxylase (EC 4.1.1.23). Genes: pyrF (HP552_22345, A0A7Y6C016)
  orotidine 5'-phosphate + H(+) = UMP + CO2 [RHEA:11596]

Pathway: UMP biosynthesis via de novo pathway (pyrimidine metabolism) in Paenibacillus xylanilyticus.
